Organism: Leadbettera azotonutricia ZAS-9. Proteins placed by automatic annotation (unreviewed entries).

Sub-pathway: L-glutamate 5-semialdehyde from L-glutamate
Step 1 of 2: glutamate 5-kinase (EC 2.7.2.11). Genes: proB (TREAZ_2774, F5YD39)
  L-glutamate + ATP = L-glutamyl 5-phosphate + ADP [RHEA:14877]
Step 2 of 2: glutamate-5-semialdehyde dehydrogenase (EC 1.2.1.41). Genes: proA (TREAZ_2775, F5YD38)
  L-glutamate 5-semialdehyde + phosphate + NADP(+) = L-glutamyl 5-phosphate + NADPH + H(+) [RHEA:19541]

Sub-pathway: L-proline from L-glutamate 5-semialdehyde
Step 1 of 1: pyrroline-5-carboxylate reductase (EC 1.5.1.2). Genes: proC (TREAZ_2773, F5YD40)
  L-proline + NADP(+) = (S)-1-pyrroline-5-carboxylate + NADPH + 2 H(+) [RHEA:14109]
  L-proline + NAD(+) = (S)-1-pyrroline-5-carboxylate + NADH + 2 H(+) [RHEA:14105]

Pathway: L-proline biosynthesis (amino-acid biosynthesis) in Leadbettera azotonutricia ZAS-9.
